Lysine biosynthesis in unclassified Clostridiales 1 (metagenomic species pangenome msp_1146)
Subsystem of Gut microbiome atlas model msp_1146, a genome-scale metabolic model of unclassified Clostridiales 1 (metagenomic species pangenome msp_1146). It holds 14 reactions.
The model file names no subsystems; reactions are grouped by the subsystem or pathway that their identifiers have in BiGG, VMH, KEGG or MetaCyc, so a group may be only a fragment of its pathway.

1. 2-Hydroxybutane-1,2,4-tricarboxylate 2-oxoglutarate-lyase, EC 2.3.3.14, 4.1.3.21
   H2O + Acetyl-CoA + 2-Oxoglutarate -> CoA + H+ + Homocitrate  (cytosol)

2. L-2-Aminoadipate:2-oxoglutarate aminotransferase, EC 2.6.1.39
   2-Oxoglutarate + L-2-Aminoadipate <-> L-Glutamate + 2-Oxoadipate  (cytosol)

3. Acetyl-L,L-diaminopimelate aminotransferase, EC 2.6.1.-
   2-Oxoglutarate + N-acetyl-LL-2,6-diaminopimelate <-> L-Glutamate + L-2-Acetamido-6-oxopimelate  (cytosol)

4. N-Succinyl-L-2,6-diaminoheptanedioate:2-ocoglytarate, EC 2.6.1.17
   2-Oxoglutarate + N-Succinyl-L-2,6-diaminopimelate <-> L-Glutamate + N-Succinyl-L-2-amino-6-oxopimelate  (cytosol)

5. Acetyl-CoA:L-2,3,4,5-tetrahydrodipicolinate N2-acetyltransferase, EC 2.3.1.89
   H2O + Acetyl-CoA + tetrahydrodipicolinate <-> CoA + L-2-Acetamido-6-oxopimelate  (cytosol)

6. N6-Acetyl-LL-2,6-diaminoheptanedioate amidohydrolase, EC 3.5.1.47
   H2O + N-acetyl-LL-2,6-diaminopimelate -> Acetate + LL-2,6-Diaminopimelate  (cytosol)

7. LL-2,6-Diaminoheptanedioate 2-epimerase, EC 5.1.1.7
   LL-2,6-Diaminopimelate <-> meso-2,6-Diaminopimelate  (cytosol)

8. meso-2,6-Diaminoheptanedioate carboxy-lyase, EC 4.1.1.20
   H+ + meso-2,6-Diaminopimelate -> CO2 + L-Lysine  (cytosol)

9. meso-2,6-diaminoheptanedioate:NADP+ oxidoreductase (deaminating), EC 1.4.1.16
   H2O + NADP + meso-2,6-Diaminopimelate <-> NADPH + NH3 + H+ + L-2-Amino-6-oxopimelate  (cytosol)

10. UDP-N-acetylmuramoyl-L-alanyl-D-glutamate:meso-2,6-, EC 6.3.2.13
   ATP + meso-2,6-Diaminopimelate + UDP-N-acetylmuramoyl-L-alanyl-D-glutamate -> ADP + Phosphate + H+ + UDP-N-acetylmuramoyl-L-alanyl-D-gamma-glutamyl-meso-2-6-diaminopimelate  (cytosol)

11. UDP-N-acetylmuramoyl-L-alanyl-D-glutamyl-meso-2,6-, EC 6.3.2.10, 6.3.2.15
   ATP + Ala-Ala + UDP-N-acetylmuramoyl-L-alanyl-D-gamma-glutamyl-meso-2-6-diaminopimelate -> ADP + Phosphate + H+ + UDP-N-acetylmuramoyl-L-alanyl-D-glutamyl-6-carboxy-L-lysyl-D-alanyl- D-alanine  (cytosol)

12. LL-2,6-diaminoheptanedioate:2-oxoglutarate aminotransferase, EC 2.6.1.83
   2-Oxoglutarate + LL-2,6-Diaminopimelate -> H2O + L-Glutamate + H+ + tetrahydrodipicolinate  (cytosol)

13. 2,3,4,5-Tetrahydrodipicolinate:NAD+ oxidoreductase, EC 1.3.1.26
   NAD + tetrahydrodipicolinate <-> NADH + H+ + Dihydrodipicolinate  (cytosol)

14. 2,3,4,5-Tetrahydrodipicolinate:NADP+ oxidoreductase, EC 1.3.1.26
   NADP + tetrahydrodipicolinate <-> NADPH + H+ + Dihydrodipicolinate  (cytosol)